# DNA replication - Thermomonas brevis
KEGG pathway tbv03030
Organism: Thermomonas brevis (Prokaryotes > Bacteria > other Gammaproteobacteria > Thermomonas)
Genes are placed on KEGG's reference pathway by orthology. The organism may not use every step.
Class: Genetic Information Processing > Replication and repair

Genes
  dnaQ (H9L17_04595): DNA polymerase III subunit epsilon [K02342; EC 2.7.7.7]
  dnaE (H9L17_13020): DNA polymerase III subunit alpha [K02337; EC 2.7.7.7]
  dnaX (H9L17_04470): DNA polymerase III subunit gamma/tau [K02343; EC 2.7.7.7]
  H9L17_04355: DNA polymerase III subunit delta' [K02341; EC 2.7.7.7]
  H9L17_03925: DNA polymerase III subunit delta [K02340; EC 2.7.7.7]
  H9L17_10415: DNA polymerase III subunit chi [K02339; EC 2.7.7.7]
  dnaN (H9L17_08405): DNA polymerase III subunit beta [K02338; EC 2.7.7.7]
  H9L17_15230: replicative DNA helicase [K02314; EC 5.6.2.3]
  H9L17_11130: DNA primase [K02316; EC 2.7.7.101]
  ssb (H9L17_12640): single-stranded DNA-binding protein [K03111]
  rnhA (H9L17_04600): ribonuclease HI [K03469; EC 3.1.26.4]
  H9L17_13025: ribonuclease HII [K03470; EC 3.1.26.4]
  polA (H9L17_07305): DNA polymerase I [K02335; EC 2.7.7.7]
  ligA (H9L17_01600): NAD-dependent DNA ligase LigA [K01972; EC 6.5.1.2]
